EMBL GEMs Halodesulfovibrio aestuarii DSM 10141: Glycolysis / Gluconeogenesis
Organism: Halodesulfovibrio aestuarii DSM 10141
19 reactions and 25 genes.
The model file names no subsystems; reactions are grouped by the subsystem or pathway that their identifiers have in BiGG, VMH, KEGG or MetaCyc, so a group may be only a fragment of its pathway.

- Ethanol + NADP+ <-> Acetaldehyde + H+ + NADPH in the cytosol. Alcohol dehydrogenase (ethanol, NADP) (EC 1.1.1.1, 1.1.1.184, 1.1.1.2), encoded by WP_020000482.1 or WP_027361637.1.
- D-Glycerate 2-phosphate <-> H2O + Phosphoenolpyruvate in the cytosol. Enolase (EC 4.2.1.11), encoded by WP_020000904.1.
- ADP + H+ + Phosphoenolpyruvate -> ATP + Pyruvate in the cytosol. Pyruvate kinase (EC 2.7.1.40), encoded by WP_027360949.1 or WP_027361750.1.
- ATP + H2O + Pyruvate -> AMP + 2 H+ + Phosphoenolpyruvate + Phosphate in the cytosol. Phosphoenolpyruvate synthase (EC 2.7.9.2), encoded by WP_027360954.1.
- D-Fructose 1,6-bisphosphate <-> Dihydroxyacetone phosphate + Glyceraldehyde 3-phosphate in the cytosol. Fructose-bisphosphate aldolase (EC 4.1.2.13), encoded by WP_020000224.1 or WP_020001303.1.
- Dihydroxyacetone phosphate <-> Glyceraldehyde 3-phosphate in the cytosol. Triose-phosphate isomerase (EC 5.3.1.1), encoded by WP_027360993.1 or WP_027361405.1.
- D-Fructose 6-phosphate <-> Dihydroxyacetone + Glyceraldehyde 3-phosphate in the cytosol. Fructose 6-phosphate aldolase (EC 4.1.2), no gene assigned.
- Glyceraldehyde 3-phosphate + NAD+ + Phosphate <-> 3-Phospho-D-glyceroyl phosphate + H+ + NADH in the cytosol. Glyceraldehyde-3-phosphate dehydrogenase (EC 1.2.1.59), encoded by WP_020001302.1 or WP_027361406.1.
- 3-Phospho-D-glyceroyl phosphate + H+ + NADPH -> Glyceraldehyde 3-phosphate + NADP+ + Phosphate in the cytosol. Glyceraldehyde-3-phosphate dehydrogenase (NAD(P)+) (phosphorylating) (EC 1.2.1.59), encoded by WP_020001302.1.
- 3-Phospho-D-glycerate + ATP <-> 3-Phospho-D-glyceroyl phosphate + ADP in the cytosol. Phosphoglycerate kinase (EC 2.7.2.3), encoded by WP_027361405.1.
- D-Fructose 1,6-bisphosphate + H2O -> D-Fructose 6-phosphate + Phosphate in the cytosol. Fructose-bisphosphatase (EC 3.1.3.11), encoded by WP_020002021.1 or WP_027360968.1.
- D-Glucose 6-phosphate <-> D-Fructose 6-phosphate in the cytosol. Glucose-6-phosphate isomerase (EC 5.3.1.9), encoded by WP_027361861.1.
- ATP + D-Glucose -> ADP + D-Glucose 6-phosphate + H+ in the cytosol. Hexokinase (D-glucose:ATP) (EC 2.7.1.2), encoded by WP_051177288.1.
- D-Glycerate 2-phosphate <-> 3-Phospho-D-glycerate in the cytosol. Phosphoglycerate mutase (EC 5.4.2.12), encoded by WP_020001446.1 or WP_027360992.1 or WP_034603688.1 or WP_034603918.1 or WP_051177244.1.
- Glycogen -> Branching glycogen in the cytosol. 1,4-alpha-glucan branching enzyme (glycogen -> bglycogen) (EC 2.4.1.18), encoded by WP_027361239.1.
- Branching glycogen -> Glycogen in the cytosol. Glycogen debranching enzyme (bglycogen -> glycogen) (EC 2.4.1.18), no gene assigned.
- Glycogen + Phosphate -> D-Glucose 1-phosphate in the cytosol. Glycogen phosphorylase, encoded by WP_020000594.1 or WP_020001282.1 or WP_027361239.1.
- ATP + D-Glucose 1-phosphate + H+ -> ADPglucose + Diphosphate in the cytosol. Glucose-1-phosphate adenylyltransferase (EC 2.7.7.27), no gene assigned.
- ADPglucose -> ADP + Glycogen + H+ in the cytosol. Glycogen synthase (ADPGlc) (EC 2.4.1.21), encoded by WP_027361240.1.